Gluconeogenesis in Leptospira ilyithenensis

Class: Carbohydrate biosynthesis. Proteins placed by automatic annotation (unreviewed entries).

Member: glucose-6-phosphate isomerase (EC 5.3.1.9). Genes: pgi (EHS11_07660, A0A4R9LPM4)
  alpha-D-glucose 6-phosphate = beta-D-fructose 6-phosphate [RHEA:11816]
Member: triose-phosphate isomerase (EC 5.3.1.1). Genes: tpiA (EHS11_10570, A0A4R9LQ92)
  D-glyceraldehyde 3-phosphate = dihydroxyacetone phosphate [RHEA:18585]
Member: phosphoenolpyruvate carboxykinase (ATP) (EC 4.1.1.49). Genes: pckA (EHS11_13130, A0A4R9LLS5)
  oxaloacetate + ATP = phosphoenolpyruvate + ADP + CO2 [RHEA:18617]
